Ascorbate and aldarate metabolism - Croceibacterium atlanticum
KEGG pathway aay00053
Organism: Croceibacterium atlanticum (Prokaryotes > Bacteria > Alphaproteobacteria > Croceibacterium)
Projected from a reference pathway through KEGG orthologs, so not all of it need apply to this organism.
Class: Metabolism > Carbohydrate metabolism

[UDP-GlcA/GalA biosynthesis, UDP-Glc => UDP-GlcA => UDP-GalA (module M00999, complete in this genome)]
1. UDP-glucose => UDP-glucuronate. UDP-glucose + H2O + 2 NAD+ <=> UDP-glucuronate + 2 NADH + 2 H+ (R00286, EC 1.1.1.22). Catalysed by UDPglucose 6-dehydrogenase: tuaD_1 (WYH_01794), tuaD_2 (WYH_01821).
2. UDP-glucuronate <=> UDP-D-galacturonate (R01385, EC 5.1.3.6). Catalysed by UDP-glucuronate 4-epimerase: wbiB (WYH_01803).

[Further reactions]
* D-Glucuronolactone <=> D-Glucarate. D-Glucuronolactone + NAD+ + 2 H2O <=> D-Glucarate + NADH + H+ (R02957, EC 1.2.1.3). Catalysed by aldehyde dehydrogenase (NAD+): betB_2 (WYH_03336), alkH (WYH_02117), geoB (WYH_02889).
* 2,5-Dioxopentanoate <=> 2-Oxoglutarate. 2,5-Dioxopentanoate + NADP+ + H2O <=> 2-Oxoglutarate + NADPH + H+ (R00264, EC 1.2.1.26, 1.2.1.3). Catalysed by aldehyde dehydrogenase (NAD+): betB_2, alkH, geoB; 2,5-dioxopentanoate dehydrogenase: aldH (WYH_02188).

[Modules complete in this genome]
* UDP-GlcA/GalA biosynthesis, UDP-Glc => UDP-GlcA => UDP-GalA (M00999)
